Organism: Elaeis guineensis
Source: MapMan bin assignment (PLAZA 5.0)

Genes assigned to this bin (2):
- p5.00_sc00332_p0001
- p5.00_sc00004_p0063

MapMan bin: Lipid metabolism > glycerolipid biosynthesis > triacylglycerol > acyl-CoA:diacylglycerol acyltransferase activities > acyl-CoA:diacylglycerol acyltransferase (DGAT2)
Identifier: 5.2.3.1.2
Parent bin: Lipid metabolism > glycerolipid biosynthesis > triacylglycerol > acyl-CoA:diacylglycerol acyltransferase activities
